AGORA2 Streptococcus gordonii str Challis substr CH1: Glycolysis/gluconeogenesis
Organism: Streptococcus gordonii str Challis substr CH1
29 reactions and 35 genes.

reaction | equation | compartment | EC | gene rule | PMID
6-phospho-beta-glucosidase | Water + Salicin 6-phosphate -> 2-(Hydroxymethyl)phenol + D-Glucose 6-phosphate | cytosol | 3.2.1.86 | g.1638.peg.1569 or g.1638.peg.370 or g.1638.peg.494 or g.1638.peg.1356 | -
alpha-D-Glucose 6-phosphate ketol-isomerase | D-Glucose 6-phosphate <-> beta-D-glucose 6-phosphate | cytosol | 5.3.1.9 | g.1638.peg.936 | -
beta-D-Glucose 6-phosphate ketol-isomerase | beta-D-glucose 6-phosphate <-> D-Fructose 6-phosphate | cytosol | 5.3.1.9 | g.1638.peg.936 | -
Phosphofructokinase | ATP + D-Fructose 6-phosphate -> ADP + D-Fructose 1,6-bisphosphate + proton | cytosol | 2.7.1.11 | 467705.9.1319_22.peg | -
Fructose-Bisphosphate Aldolase | D-Fructose 1,6-bisphosphate <-> Dihydroxyacetone phosphate + Glyceraldehyde 3-phosphate | cytosol | 4.1.2.13 | 467705.9.1713_5.peg | -
Triose-Phosphate Isomerase | Dihydroxyacetone phosphate <-> Glyceraldehyde 3-phosphate | cytosol | 5.3.1.1 | 467705.9.749_45.peg | -
Glyceraldehyde-3-Phosphate Dehydrogenase | Glyceraldehyde 3-phosphate + Nicotinamide adenine dinucleotide + hydrogenphosphate <-> 3-Phospho-D-glyceroyl phosphate + proton + Nicotinamide adenine dinucleotide - reduced | cytosol | 1.2.1.12, 1.2.1.59 | - | -
Phosphoglycerate Kinase | 3-Phospho-D-glycerate + ATP <-> 3-Phospho-D-glyceroyl phosphate + ADP | cytosol | 2.7.2.3 | 467705.9.207_30.peg | -
Fructose-Bisphosphatase | D-Fructose 1,6-bisphosphate + Water -> D-Fructose 6-phosphate + hydrogenphosphate | cytosol | 3.1.3.11 | 467705.9.798_9.peg | -
Glucose-6-Phosphate Isomerase | D-Glucose 6-phosphate <-> D-Fructose 6-phosphate | cytosol | 5.3.1.9 | 467705.9.155_27.peg | -
Phosphoglucomutase | D-Glucose 1-phosphate <-> D-Glucose 6-phosphate | cytosol | 5.4.2.2, 5.4.2.5, 5.4.2.8 | g.1638.peg.725 | -
Salicin 6 phosphate glucohydrolase | Water + Salicin 6-phosphate -> 2-(Hydroxymethyl)phenol + beta-D-glucose 6-phosphate | cytosol | 3.2.1.86 | (g.1638.peg.1356 or g.1638.peg.494 or g.1638.peg.370 or g.1638.peg.1569) or (g.1638.peg.370 or g.1638.peg.1569 or g.1638.peg.494 or g.1638.peg.1356) | -
Arbutin 6-phosphate glucohydrolase | Arbutin 6-phosphate + Water -> D-Glucose 6-phosphate + Hydroquinone | cytosol | 3.2.1.86 | g.1638.peg.1356 or g.1638.peg.494 or g.1638.peg.1569 or g.1638.peg.370 | -
Arbutin 6-phosphate glucohydrolase | Arbutin 6-phosphate + Water -> beta-D-glucose 6-phosphate + Hydroquinone | cytosol | 3.2.1.86 | (g.1638.peg.494 or g.1638.peg.1356 or g.1638.peg.1569 or g.1638.peg.370) or (g.1638.peg.1356 or g.1638.peg.494 or g.1638.peg.1569 or g.1638.peg.370) | -
alcohol dehydrogenase (ethanol) | Ethanol + Nicotinamide adenine dinucleotide <-> Acetaldehyde + proton + Nicotinamide adenine dinucleotide - reduced | cytosol | 1.1.1.1, 1.1.1.71 | (g.1638.peg.1865 or g.1638.peg.911 or g.1638.peg.644) or (g.1638.peg.911 or g.1638.peg.1865 or g.1638.peg.644) | -
6-phospho-beta-glucosidase | 6-Phospho-beta-D-glucosyl-(1,4)-D-glucose + Water -> D-Glucose 6-phosphate + D-glucose | cytosol | 3.2.1.86 | (g.1638.peg.1569 or g.1638.peg.370 or g.1638.peg.494 or g.1638.peg.1356) or (g.1638.peg.494 or g.1638.peg.1356 or g.1638.peg.1569 or g.1638.peg.370) | -
aldose 1-epimerase (glucose), reversible | beta D-glucose <-> D-glucose | cytosol | 5.1.3.3 | g.1638.peg.1554 | -
Hexokinase (D-Glucose:ATP) | ATP + D-glucose -> ADP + D-Glucose 6-phosphate + proton | cytosol | 2.7.1.1, 2.7.1.2 | 467705.8.peg.1106 | -
Enolase | D-Glycerate 2-phosphate <-> Water + Phosphoenolpyruvate | cytosol | 4.2.1.11 | 467705.9.1403_3.peg | -
Pyruvate Kinase | ADP + proton + Phosphoenolpyruvate -> ATP + Pyruvate | cytosol | 2.7.1.40 | 467705.9.1318_36.peg | -
L-Lactate Dehydrogenase | L-lactate + Nicotinamide adenine dinucleotide <-> proton + Nicotinamide adenine dinucleotide - reduced + Pyruvate | cytosol | 1.1.1.27 | (g.1638.peg.672 or g.1638.peg.302) or (g.1638.peg.302 or g.1638.peg.672) | -
Pyruvate,phosphate dikinase. | ATP + hydrogenphosphate + Pyruvate -> AMP + proton + Phosphoenolpyruvate + Diphosphate | cytosol | 2.7.9.1 | g.1638.peg.1666 | -
fructose-1-phosphate kinase | ATP + D-Fructose 1-phosphate -> ADP + D-Fructose 1,6-bisphosphate + proton | cytosol | 2.7.1.56 | 467705.8.peg.1074 | -
glucose-1-phosphate adenylyltransferase | ATP + D-Glucose 1-phosphate + proton -> ADP alpha-D-glucoside(2-) + Diphosphate | cytosol | 2.7.7.27 | g.1638.peg.454 and g.1638.peg.631 | -
ATPD-glucose 6-phosphotransferase | ATP + beta D-glucose -> ADP + beta-D-glucose 6-phosphate + proton | cytosol | 2.7.1.1 | g.1638.peg.872 | -
pyruvate dehydrogenase (dihydrolipoamide) reversible | S-Acetyldihydrolipoamide + Coenzyme A <-> Acetyl-CoA + dihydrolipoamide | cytosol | 2.3.1.12 | g.1638.peg.609 | -
pyruvate dehydrogenase (dihydrolipoamide dehydrogenase) | dihydrolipoamide + Nicotinamide adenine dinucleotide -> proton + lipoamide + Nicotinamide adenine dinucleotide - reduced | cytosol | 1.8.1.4 | g.1638.peg.497 or g.1638.peg.612 | -
Phosphofructokinase | ATP + D-Tagatose 6-phosphate -> ADP + proton + D-Tagatose 1,6-biphosphate | cytosol | 2.7.1.11 | (g.1638.peg.799 and (g.1638.peg.474 or g.1638.peg.799 or g.1638.peg.901)) or g.1638.peg.985 or g.1638.peg.1638 | -
Phosphoglycerate Mutase | D-Glycerate 2-phosphate <-> 3-Phospho-D-glycerate | cytosol | 5.4.2.1, 5.4.2.11, 5.4.2.12 | 467705.9.693_33.peg | -

Genes: g.1638.peg.1569, g.1638.peg.370, g.1638.peg.494, g.1638.peg.1356, g.1638.peg.1865, g.1638.peg.911, g.1638.peg.644, 467705.9.1403_3.peg, 467705.9.1713_5.peg, 467705.9.798_9.peg, 467705.8.peg.1074, g.1638.peg.936, g.1638.peg.1554, g.1638.peg.454, g.1638.peg.631, 467705.8.peg.1106, g.1638.peg.872, g.1638.peg.672, g.1638.peg.302, g.1638.peg.609, g.1638.peg.497, g.1638.peg.612, 467705.9.1319_22.peg, g.1638.peg.799, g.1638.peg.474, g.1638.peg.901, g.1638.peg.985, g.1638.peg.1638, 467705.9.155_27.peg, 467705.9.207_30.peg, 467705.9.693_33.peg, g.1638.peg.725, g.1638.peg.1666, 467705.9.1318_36.peg, 467705.9.749_45.peg